Organism: Mus musculus (translated from human by orthology)

Regulation collected from pathway and interaction resources:
1. Phosphorylation at Ser143 by Aurkb [HPRD, PhosphoSite, phosphoELM]

Target: Rbm3
Identifier: O89086
Protein name: RNA-binding protein 3